Pyruvate metabolism in Flexilinea flocculi TC1
Subsystem of EMBL GEMs Flexilinea flocculi TC1, a genome-scale metabolic model of Flexilinea flocculi TC1. It holds 8 reactions and 7 genes.
The model file names no subsystems; reactions are grouped by the subsystem or pathway that their identifiers have in BiGG, VMH, KEGG or MetaCyc, so a group may be only a fragment of its pathway.

1. Acetaldehyde dehydrogenase (acetylating) (ACALD), EC 1.2.1.10
   Acetaldehyde + CoA + NAD+ ⇌ Acetyl-CoA + H+ + NADH  (cytosol)
   Genes: WP_062283435.1

2. Acetate kinase (ACKr), EC 2.7.2.15
   Acetate + ATP ⇌ Acetyl phosphate + ADP  (cytosol)
   Genes: WP_062279690.1

3. Acetyl-CoA synthetase (ACS), EC 6.2.1.1
   Acetate + ATP + CoA → Acetyl-CoA + AMP + Diphosphate  (cytosol)
   Genes: WP_082174695.1

4. Aldose reductase (acetol) (ALR3)
   Acetol + H+ + NADPH → (S)-Propane-1,2-diol + NADP+  (cytosol)

5. Lactate racemase (LacR), EC 5.1.2.1
   L-Lactate ⇌ D-Lactate  (cytosol)
   Genes: WP_062282512.1

6. Oxaloacetate decarboxylase (OAADC), EC 4.1.1.3
   H+ + Oxaloacetate → CO2 + Pyruvate  (cytosol)
   Genes: WP_062276896.1 and WP_082174773.1

7. Pyruvate synthase (POR5)
   CoA + 2 Flavodoxin semi oxidized + Pyruvate → Acetyl-CoA + CO2 + 2 Flavodoxin reduced + H+  (cytosol)
   Genes: WP_062278247.1

8. Oxaloacetate decarboxylase sodium pump (OAADCS)
   H+ [cytosol] + 2 Sodium [cytosol] + Oxaloacetate [cytosol] → CO2 [cytosol] + Pyruvate [cytosol] + 2 Sodium [periplasm]